Pathway: Monobactam biosynthesis - Psychrobacter cryohalolentis
KEGG pathway pcr00261
Organism: Psychrobacter cryohalolentis (Prokaryotes > Bacteria > other Gammaproteobacteria > Psychrobacter)
Derived from the reference map by orthology, which does not show that the pathway is active here.
Class: Metabolism > Biosynthesis of other secondary metabolites

Reactions:
* L-Aspartate => 4-Phospho-L-aspartate. ATP + L-Aspartate <=> ADP + 4-Phospho-L-aspartate (R00480, EC 2.7.2.4). Catalysed by aspartate kinase: Pcryo_1639.
* Sulfate => Adenylyl sulfate. ATP + Sulfate <=> Diphosphate + Adenylyl sulfate (R00529, EC 2.7.7.4). Catalysed by sulfate adenylyltransferase: Pcryo_1393.
* Pyruvate + L-Aspartate 4-semialdehyde => (2S,4S)-4-Hydroxy-2,3,4,5-tetrahydrodipicolinate. L-Aspartate 4-semialdehyde + Pyruvate <=> (2S,4S)-4-Hydroxy-2,3,4,5-tetrahydrodipicolinate + H2O (R10147, EC 4.3.3.7). Catalysed by 4-hydroxy-tetrahydrodipicolinate synthase: Pcryo_0158, Pcryo_1217.
* (2S,4S)-4-Hydroxy-2,3,4,5-tetrahydrodipicolinate => 2,3,4,5-Tetrahydrodipicolinate. 2,3,4,5-Tetrahydrodipicolinate + NAD+ + H2O <=> (2S,4S)-4-Hydroxy-2,3,4,5-tetrahydrodipicolinate + NADH + H+ (R04198, EC 1.17.1.8). Catalysed by 4-hydroxy-tetrahydrodipicolinate reductase: Pcryo_0035.
* (2S,4S)-4-Hydroxy-2,3,4,5-tetrahydrodipicolinate => 2,3,4,5-Tetrahydrodipicolinate. 2,3,4,5-Tetrahydrodipicolinate + NADP+ + H2O <=> (2S,4S)-4-Hydroxy-2,3,4,5-tetrahydrodipicolinate + NADPH + H+ (R04199, EC 1.17.1.8). Catalysed by 4-hydroxy-tetrahydrodipicolinate reductase: Pcryo_0035.

Other genes on the map:
* Pcryo_1701: aspartate semialdehyde dehydrogenase [K00133; EC 1.2.1.11]
